beta-Alanine metabolism - Staphylococcus pettenkoferi
KEGG pathway spet00410
Organism: Staphylococcus pettenkoferi (Prokaryotes > Bacteria > Bacilli > Staphylococcus)
Derived from the reference map by orthology, which does not show that the pathway is active here.
Class: Metabolism > Metabolism of other amino acids

[Reactions]
- beta-Alanine => Pantothenate. ATP + (R)-Pantoate + beta-Alanine <=> AMP + Diphosphate + Pantothenate (R02473, EC 6.3.2.1). Catalysed by pantoate--beta-alanine ligase: CEP67_07540.
- L-Aspartate => beta-Alanine. L-Aspartate <=> beta-Alanine + CO2 (R00489, EC 4.1.1.11). Catalysed by aspartate 1-decarboxylase: CEP67_08955.
- 3-Aminopropanal => beta-Alanine. 3-Aminopropanal + NAD+ + H2O <=> beta-Alanine + NADH + H+ (R00904, EC 1.2.1.3). Catalysed by aldehyde dehydrogenase (NAD+): CEP67_04635, CEP67_11725.
- 4-Aminobutyraldehyde => 4-Aminobutanoate. 4-Aminobutyraldehyde + NAD+ + H2O <=> 4-Aminobutanoate + NADH + H+ (R02549, EC 1.2.1.3). Catalysed by aldehyde dehydrogenase (NAD+): CEP67_04635, CEP67_11725.
